3-deoxy-D-manno-octulosonate biosynthesis in Marisediminitalea aggregata

Class: Carbohydrate biosynthesis. Proteins placed by automatic annotation (unreviewed entries).

Sub-pathway: 3-deoxy-D-manno-octulosonate from D-ribulose 5-phosphate
Step 2 of 3: 3-deoxy-8-phosphooctulonate synthase (EC 2.5.1.55). Genes: kdsA (SAMN05216361_2234, A0A1M5JTV3)
  D-arabinose 5-phosphate + phosphoenolpyruvate + H2O = 3-deoxy-alpha-D-manno-2-octulosonate-8-phosphate + phosphate [RHEA:14053]
